One subsystem of EMBL GEMs Aliiroseovarius crassostreae CV919 312, a genome-scale metabolic model of Aliiroseovarius crassostreae CV919 312: 9 reactions and 6 genes.
The model file names no subsystems; reactions are grouped by the subsystem or pathway that their identifiers have in BiGG, VMH, KEGG or MetaCyc, so a group may be only a fragment of its pathway.

1. Acetylornithine deacetylase, EC 3.5.1.14, 3.5.1.16
   N2-Acetyl-L-ornithine + H2O -> Acetate + L Ornithine  (cytosol)

2. Ornithine carbamoyltransferase, EC 2.1.3.3
   Carbamoyl phosphate + L Ornithine <-> L-Citrulline + H+ + Phosphate  (cytosol)
   Genes: WP_055190326.1

3. Arginase, EC 3.5.3.1
   L-Arginine + H2O -> Urea + L Ornithine  (cytosol)
   Genes: WP_055191324.1

4. Dihydroxy acid dehydratase  2 3 dihydroxy 3 methylpentanoate
   (R)-2,3-Dihydroxy-3-methylpentanoate -> H2O + R 2 Oxo 3 methylpentanoate  (cytosol)

5. Isoleucine dehydrogenase, EC 1.4.1.20, 1.4.1.9
   H2O + L-Isoleucine + NAD+ <-> H+ + NADH + Ammonium + R 2 Oxo 3 methylpentanoate  (cytosol)
   Genes: WP_055190261.1

6. Histidinol phosphate transaminase, EC 2.6.1.9
   L-Glutamate + 3-(Imidazol-4-yl)-2-oxopropyl phosphate -> 2-Oxoglutarate + H+ + L-Histidinol phosphate  (cytosol)
   Genes: WP_055189954.1

7. Phosphoribosyl AMP cyclohydrolase, EC 3.5.4.19
   H+ + H2O + 1-(5-Phosphoribosyl)-AMP -> 1-(5-Phosphoribosyl)-5-[(5-phosphoribosylamino)methylideneamino]imidazole-4-carboxamide  (cytosol)
   Genes: WP_055192323.1

8. L methionine R oxide reductase  trdrd
   Reduced thioredoxin + L methionine R oxide -> H2O + L-Methionine + Oxidized thioredoxin  (cytosol)
   Genes: WP_055189166.1

9. L methionine R oxide  H2O2
   Hydrogen peroxide + L-Methionine -> H2O + L methionine R oxide  (cytosol)
   Genes: WP_055189166.1

Subsystem: Amino acids and related molecules